# Toluene degradation - Alicyclobacillus curvatus
KEGG pathway acur00623
Organism: Alicyclobacillus curvatus (Prokaryotes > Bacteria > Bacilli > Alicyclobacillus)
Genes are placed on KEGG's reference pathway by orthology. The organism may not use every step.
Class: Metabolism > Xenobiotics biodegradation and metabolism

Reactions:
* Benzyl alcohol => Benzaldehyde. Benzyl alcohol + NAD+ <=> Benzaldehyde + NADH + H+ (R01763, EC 1.1.1.90). Catalysed by aryl-alcohol dehydrogenase: JZ785_10315.
* 3-Chloro-2-methyldienelactone => 3-Chloro-2-methylmaleylacetate. 3-Chloro-2-methyldienelactone + H2O <=> 3-Chloro-2-methylmaleylacetate (R09220, EC 3.1.1.45). Catalysed by carboxymethylenebutenolidase: JZ785_15655.
* 2-Chloro-5-methyl-cis-dienelactone => 2-Chloro-5-methylmaleylacetate. 2-Chloro-5-methyl-cis-dienelactone + H2O <=> 2-Chloro-5-methylmaleylacetate (R09222, EC 3.1.1.45). Catalysed by carboxymethylenebutenolidase: JZ785_15655.
